L-proline biosynthesis in Kushneria sinocarnis

Class: Amino-acid biosynthesis. Proteins placed by automatic annotation (unreviewed entries).

Sub-pathway: L-glutamate 5-semialdehyde from L-glutamate
Step 1 of 2: glutamate 5-kinase (EC 2.7.2.11). Genes: proB (C7446_3038, A0A420WSX2)
  L-glutamate + ATP = L-glutamyl 5-phosphate + ADP [RHEA:14877]
Step 2 of 2: glutamate-5-semialdehyde dehydrogenase (EC 1.2.1.41). Genes: proA (C7446_1356, A0A420WZ07)
  L-glutamate 5-semialdehyde + phosphate + NADP(+) = L-glutamyl 5-phosphate + NADPH + H(+) [RHEA:19541]

Sub-pathway: L-proline from L-glutamate 5-semialdehyde
Step 1 of 1: pyrroline-5-carboxylate reductase (EC 1.5.1.2). Genes: proC (C7446_3204, A0A420WTN6)
  L-proline + NAD(+) = (S)-1-pyrroline-5-carboxylate + NADH + 2 H(+) [RHEA:14105]
  L-proline + NADP(+) = (S)-1-pyrroline-5-carboxylate + NADPH + 2 H(+) [RHEA:14109]
